A pathway in Rattus norvegicus.

Steps of the pathway:
- FXR ligand leads to Nr1h4
- Nr1h4 leads to Nr1h4:Ligand complex
- Nr1h4:Ligand complex leads to Nr1h4:Rxra:Ligand complex (with Rxra [nucleus])
- Nr1h4:Rxra:Ligand complex leads to FXRE (Nr1h4:Rxra:Ligand complex)
- Nr0b2 [nucleus] inhibits (Cyp7a1, Cyp8b1)

Also drawn, without a connecting line: Cyp3a62 [nucleus]; Fgf19 [nucleus]; SULT2A1 (LOC134485278) [nucleus]; UGT2B4 [nucleus]; Irs2 [nucleus]; Fkbp5 [nucleus]; Ip6k3 [nucleus]; Ppargc1a [nucleus]; Abcb4 [nucleus]; Nr0b2 [nucleus]; Abcb11 [nucleus]; Slc27a5 [nucleus]; Slc10a1 [nucleus]; Baat [nucleus]; Slco2b1 [nucleus]

Gene products (18): Nr1h4, Rxra, LOC134485278, Slc27a5, Slc10a1, Cyp7a1, Nr0b2, Fgf19, Irs2, Abcb11, Baat, Cyp3a62, Fkbp5, Ip6k3, Abcb4, Ppargc1a, Slco2b1, Cyp8b1

Small molecules: FXR ligand (CHEBI:48705), Ligand (CHEBI:48705)

This is the pathway: Farnesoid X receptor pathway
Rattus norvegicus pathway, WikiPathways WP2879
This pathway was inferred from Homo sapiens pathway WP2879.gpml (WP2879_r141698) with a 96.0% conversion rate.
Classified as: bile acid signaling pathway

The farnesoid X receptor (FXR, a.k.a. NR1H4) is a nuclear receptor that responds to levels of bile acids present in the body and regulates many processes related to bile acids synthesis and transport. 

Proteins on this pathway have targeted assays available via the CPTAC Assay Portal.

Diagram labels: TATA box; FXR target genes; Bile acid neosynthesis; Bile acid detoxification; Other; Bile acid & xenobiotics transport; Bile acid conjugation
Notes on components:
- Nr1h4: nuclear receptor subfamily 1, group H, member 4
- Rxra: retinoid X receptor, alpha
- UGT2B4: UDP glucuronosyltransferase 2 family, polypeptide B4
- SULT2A1 (LOC134485278): sulfotransferase family, cytosolic, 2A, dehydroepiandrosterone (DHEA)-preferring, member 1
- Slc27a5: solute carrier family 27 (fatty acid transporter), member 5
- Slc10a1: solute carrier family 10 (sodium/bile acid cotransporter), member 1
- Cyp7a1: cytochrome P450, family 7, subfamily A, polypeptide 1
- Nr0b2: nuclear receptor subfamily 0, group B, member 2
- Fgf19: fibroblast growth factor 19
- Irs2: insulin receptor substrate 2
- Abcb11: ATP-binding cassette, sub-family B (MDR/TAP), member 11
- Baat: bile acid CoA:amino acid N-acyltransferase
- Cyp3a62: cytochrome P450, family 3, subfamily A, polypeptide 4
- Fkbp5: FK506 binding protein 5
- Ip6k3: inositol hexakisphosphate kinase 3
- Abcb4: ATP-binding cassette, sub-family B (MDR/TAP), member 4
- Ppargc1a: peroxisome proliferator-activated receptor gamma, coactivator 1 alpha
- Slco2b1: solute carrier organic anion transporter family, member 2B1
- Cyp8b1: cytochrome P450, family 8, subfamily B, polypeptide 1
Literature for components:
- Nr1h4: PMID 20399894
- Cyp7a1: PMID 15581595
- Nr0b2: PMID 15581595
- Fgf19: PMID 15581595
- Cyp3a62: PMID 15581595
- Ppargc1a: PMID 15581595
References:
- Smoak KA et al. (2004) Mechanisms of glucocorticoid receptor signaling during inflammation. Mech Ageing Dev. PMID 15541765
- Fijten RR et al. (2013) Pathways for ligand activated nuclear receptors to unravel the genomic responses induced by hepatotoxicants. Curr Drug Metab. PMID 24261707
- . PMID 15340055
- Cai Y et al. (2002) The role of hepatocyte RXR alpha in xenobiotic-sensing nuclear receptor-mediated pathways. Eur J Pharm Sci. PMID 11803135
- Li AC et al. . PMID 15489539
- Hashimoto K et al. . PMID 21908933
- Handschin C et al. . PMID 15581595
- Le Vee M et al. (2010) Involvement of aryl hydrocarbon receptor in basal and 2,3,7,8-tetrachlorodibenzo-p-dioxin-induced expression of target genes in primary human hepatocytes. Toxicol In Vitro. PMID 20619336
- Xu RX et al. (2004) A structural basis for constitutive activity in the human CAR/RXRalpha heterodimer. Mol Cell. PMID 15610735
- Tachibana K et al. . PMID 16197558
- Echchgadda I et al. (2007) The xenobiotic-sensing nuclear receptors pregnane X receptor, constitutive androstane receptor, and orphan nuclear receptor hepatocyte nuclear factor 4alpha in the regulation of human steroid-/bile acid-sulfotransferase. Mol Endocrinol. PMID 17595319
- Lindsey S et al. . PMID 21226706
- Maglich JM et al. (2003) Identification of a novel human constitutive androstane receptor (CAR) agonist and its use in the identification of CAR target genes. J Biol Chem. PMID 12611900
- Weiss C et al. (2005) TCDD induces c-jun expression via a novel Ah (dioxin) receptor-mediated p38-MAPK-dependent pathway. Oncogene. PMID 15897893
- Handschin C et al. (2005) Regulatory network of lipid-sensing nuclear receptors: roles for CAR, PXR, LXR, and FXR. Arch Biochem Biophys. PMID 15581595
- Haarmann-Stemmann T et al. (2009) Growth factors, cytokines and their receptors as downstream targets of arylhydrocarbon receptor (AhR) signaling pathways. Biochem Pharmacol. PMID 18848820
- Köhle C et al. (2007) Coordinate regulation of Phase I and II xenobiotic metabolisms by the Ah receptor and Nrf2. Biochem Pharmacol. PMID 17266942
- Sugatani J et al. . PMID 11343253
- Rowlands JC et al. (1997) Aryl hydrocarbon receptor-mediated signal transduction. Crit Rev Toxicol. PMID 9099515
- Han S et al. (2009) Mechanism of vitamin D receptor inhibition of cholesterol 7alpha-hydroxylase gene transcription in human hepatocytes. Drug Metab Dispos. PMID 19106115
- Mandard S et al. (2004) Peroxisome proliferator-activated receptor alpha target genes. Cell Mol Life Sci. PMID 14999402
- Drocourt L et al. (2002) Expression of CYP3A4, CYP2B6, and CYP2C9 is regulated by the vitamin D receptor pathway in primary human hepatocytes. J Biol Chem. PMID 11991950
- Pavek P et al. (2008) Xenobiotic-induced transcriptional regulation of xenobiotic metabolizing enzymes of the cytochrome P450 superfamily in human extrahepatic tissues. Curr Drug Metab. PMID 18288955
- Bock KW . PMID 21420387
- Mimura J et al. (2003) Functional role of AhR in the expression of toxic effects by TCDD. Biochim Biophys Acta. PMID 12573486
- Hockley SL et al. (2007) AHR- and DNA-damage-mediated gene expression responses induced by benzo(a)pyrene in human cell lines. Chem Res Toxicol. PMID 17944540
- Rodríguez-Sosa M et al. . PMID 16289099
- Willson TM et al. (2002) PXR, CAR and drug metabolism. Nat Rev Drug Discov. PMID 12120277
- Wang JC et al. . PMID 15501915
- Pascussi JM et al. (2003) The expression of CYP2B6, CYP2C9 and CYP3A4 genes: a tangle of networks of nuclear and steroid receptors. Biochim Biophys Acta. PMID 12573484
- Nilsson S et al. . PMID 21124311
- Gadaleta RM et al. (2010) Bile acids and their nuclear receptor FXR: Relevance for hepatobiliary and gastrointestinal disease. Biochim Biophys Acta. PMID 20399894
- . PMID 12573484
- Maglich JM et al. (2004) The nuclear receptor CAR is a regulator of thyroid hormone metabolism during caloric restriction. J Biol Chem. PMID 15004031
- Rochette-Egly C et al. (2009) Dynamic and combinatorial control of gene expression by nuclear retinoic acid receptors (RARs). Nucl Recept Signal. PMID 19471584
- Marchand A et al. (2005) 2,3,7,8-Tetrachlorodibenzo-p-dioxin induces insulin-like growth factor binding protein-1 gene expression and counteracts the negative effect of insulin. Mol Pharmacol. PMID 15496506
- Gao H et al. (2008) Genome-wide identification of estrogen receptor alpha-binding sites in mouse liver. Mol Endocrinol. PMID 17901129
- Timsit YE et al. (2007) CAR and PXR: the xenobiotic-sensing receptors. Steroids. PMID 17284330
- Vezina CM et al. (2004) Subchronic exposure to TCDD, PeCDF, PCB126, and PCB153: effect on hepatic gene expression. Environ Health Perspect. PMID 15598615
- Krogsdam AM et al. (2002) Nuclear receptor corepressor-dependent repression of peroxisome-proliferator-activated receptor delta-mediated transactivation. Biochem J. PMID 11903058
- Weiss C et al. (2008) TCDD deregulates contact inhibition in rat liver oval cells via Ah receptor, JunD and cyclin A. Oncogene. PMID 17952121
- Jeon MS et al. (2000) The murine IL-2 promoter contains distal regulatory elements responsive to the Ah receptor, a member of the evolutionarily conserved bHLH-PAS transcription factor family. J Immunol. PMID 11120824
- Hariparsad N et al. (2009) Identification of pregnane-X receptor target genes and coactivator and corepressor binding to promoter elements in human hepatocytes. Nucleic Acids Res. PMID 19129222